Pathway: Monobactam biosynthesis - Pseudarthrobacter sulfonivorans
KEGG pathway psul00261
Organism: Pseudarthrobacter sulfonivorans (Prokaryotes > Bacteria > Actinomycetota > Pseudarthrobacter)
The steps and any description are KEGG's general ones. This genome's genes are matched to them by orthology.
Class: Metabolism > Biosynthesis of other secondary metabolites

Monobactams are beta-lactam antibiotics containing a monocyclic beta-lactam nucleus, which is structurally different from penicillin and cephalosporin core structures with another fused ring. This diagram shows biosynthesis of nocardicin A, a naturally occurring monobactam, via the pentapeptide formed by condensation of L-4-hydroxyphenylglycine (L-pHPG), L-arginine and L-serine. Other naturally occurring monobactams are also shown but the biosynthetic pathway is not yet fully characterized. Sulfazecin and other 3-aminomonobactamic acid derivatives are derived from serine or threonine, and tabtoxinine-beta-lactam is a phytotoxin. Aztreonam, a synthetic monobactam originally isolated as SQ 26,180 from Chromobacterium violaceum, is the first clinically used monobactam.

Reactions:
L-Aspartate => 4-Phospho-L-aspartate. ATP + L-Aspartate <=> ADP + 4-Phospho-L-aspartate (R00480, EC 2.7.2.4). Catalysed by aspartate kinase: AU252_07410.
Sulfate => Adenylyl sulfate. ATP + Sulfate <=> Diphosphate + Adenylyl sulfate (R00529, EC 2.7.7.4). Catalysed by sulfate adenylyltransferase subunit 1: AU252_16035; sulfate adenylyltransferase subunit 2: AU252_16030.
Pyruvate + L-Aspartate 4-semialdehyde => (2S,4S)-4-Hydroxy-2,3,4,5-tetrahydrodipicolinate. L-Aspartate 4-semialdehyde + Pyruvate <=> (2S,4S)-4-Hydroxy-2,3,4,5-tetrahydrodipicolinate + H2O (R10147, EC 4.3.3.7). Catalysed by 4-hydroxy-tetrahydrodipicolinate synthase: AU252_03135, AU252_09200.
(2S,4S)-4-Hydroxy-2,3,4,5-tetrahydrodipicolinate => 2,3,4,5-Tetrahydrodipicolinate. 2,3,4,5-Tetrahydrodipicolinate + NAD+ + H2O <=> (2S,4S)-4-Hydroxy-2,3,4,5-tetrahydrodipicolinate + NADH + H+ (R04198, EC 1.17.1.8). Catalysed by 4-hydroxy-tetrahydrodipicolinate reductase: AU252_03160.
(2S,4S)-4-Hydroxy-2,3,4,5-tetrahydrodipicolinate => 2,3,4,5-Tetrahydrodipicolinate. 2,3,4,5-Tetrahydrodipicolinate + NADP+ + H2O <=> (2S,4S)-4-Hydroxy-2,3,4,5-tetrahydrodipicolinate + NADPH + H+ (R04199, EC 1.17.1.8). Catalysed by 4-hydroxy-tetrahydrodipicolinate reductase: AU252_03160.

Other genes on the map:
AU252_16600: aspartate-semialdehyde dehydrogenase [K00133; EC 1.2.1.11]
